# Inositol phosphate metabolism - Neisseria flavescens
KEGG pathway nfv00562
Organism: Neisseria flavescens (Prokaryotes > Bacteria > Betaproteobacteria > Neisseria)
Genes are placed on KEGG's reference pathway by orthology. The organism may not use every step.
Class: Metabolism > Carbohydrate metabolism

Reactions:
* 1D-myo-Inositol 3-phosphate => myo-Inositol. 1D-myo-Inositol 3-phosphate + H2O <=> myo-Inositol + Orthophosphate (R01187, EC 3.1.3.25). Catalysed by myo-inositol-1(or 4)-monophosphatase: FAH67_02230, FAH67_08175.
* Inositol 1-phosphate => myo-Inositol. Inositol 1-phosphate + H2O <=> myo-Inositol + Orthophosphate (R01185, EC 3.1.3.25). Catalysed by myo-inositol-1(or 4)-monophosphatase: FAH67_02230, FAH67_08175.
* Glycerone phosphate => D-Glyceraldehyde 3-phosphate. D-Glyceraldehyde 3-phosphate <=> Glycerone phosphate (R01015, EC 5.3.1.1). Catalysed by triosephosphate isomerase (TIM): FAH67_08455.
* myo-Inositol 4-phosphate => myo-Inositol. myo-Inositol 4-phosphate + H2O <=> myo-Inositol + Orthophosphate (R01186, EC 3.1.3.25). Catalysed by myo-inositol-1(or 4)-monophosphatase: FAH67_02230, FAH67_08175.
